One subsystem of EMBL GEMs Treponema maltophilum ATCC 51939, a genome-scale metabolic model of Treponema maltophilum ATCC 51939: 9 reactions and 5 genes.
The model file names no subsystems; reactions are grouped by the subsystem or pathway that their identifiers have in BiGG, VMH, KEGG or MetaCyc, so a group may be only a fragment of its pathway.

1. Citramalate synthase
   Acetyl-CoA + H2O + Pyruvate => Coenzyme A + H+ + Citramalate  (cytosol)
   Genes: WP_016525859.1

2. Citramalate dehydratase
   Citramalate <=> H2O + Citraconate  (cytosol)
   Genes: WP_016525433.1 and WP_016525434.1

3. 3-methylmalate hydratase, EC 4.2.1.35
   H2O + Citraconate <=> D-erythro-3-Methylmalate  (cytosol)
   Genes: WP_016525433.1 and WP_016525434.1

4. 3-methylmalate dehydrogenase, EC 1.1.1
   Nicotinamide adenine dinucleotide + D-erythro-3-Methylmalate => H+ + Nicotinamide adenine dinucleotide - reduced + 2-methyl-3-oxosuccinate  (cytosol)
   Genes: WP_016525858.1

5. 2-methyl-3-oxosuccinate decarboxylation, EC 4.1.1.3
   H+ + 2-methyl-3-oxosuccinate => 2-Oxobutanoate + CO2  (cytosol)
   Genes: none (spontaneous)

6. Phenylacetate-CoA ligase (indoleacetate)
   ATP + Coenzyme A + Indole 3 acetate => AMP + Diphosphate + S-2-(indol-3-yl)acetyl-CoA  (cytosol)

7. Pyridoxal-5-phosphate synthase
   Glyceraldehyde 3-phosphate + L-Glutamine + Alpha-D-Ribose 5-phosphate => L-Glutamate + H+ + 3 H2O + Phosphate + Pyridoxal 5'-phosphate  (cytosol)

8. Ornithine transacetylase, EC 2.3.1.35
   N2-Acetyl-L-ornithine + L-Glutamate <=> N-Acetyl-L-glutamate + Ornithine  (cytosol)
   Genes: WP_016525077.1

9. Phosphoserine:homoserine phosphotransferase
   L-Homoserine + O-Phospho-L-serine => O-Phospho-L-homoserine + L-Serine  (cytosol)

Genes: WP_016525858.1, WP_016525433.1, WP_016525434.1, WP_016525859.1, WP_016525077.1

Subsystem: Amino Acid Metabolism